Methionine biosynthesis II

Organism: Synechocystis sp. PCC 6803
Source: Plant Reactome R-SPC-1119400; GO: L-methionine biosynthetic process (GO:0071265)

Inferred computationally, by protein orthology, from the curated rice pathway; names of forms and residue numbers follow that pathway's proteins.

Part of: Amino acid biosynthesis

Steps (the source gives no order):

Reaction 1: homoserine kinase
Reaction: homoserine + ATP => O-phospho-L-homoserine + ADP
Location: plastid stroma
Catalysed by: thrB [cytosol], homoserine kinase activity (EC 2.7.1.39)
Where:
  homoserine = L-homoserine
Follows, from another pathway: homoserine dehydrogenase (in Homoserine biosynthesis)
Leads on, in another pathway, to: threonine synthase (in Threonine biosynthesis from homoserine)

Reaction 2: homocysteine S-methyltransferase
Reaction: LHCYS + AdoMet => AdoHcy + L-Met
Location: cytosol
Catalysed by: slr1189
Where:
  LHCYS = L-homocysteine
  AdoMet = S-adenosyl-L-methionine zwitterion
  AdoHcy = S-adenosyl-L-homocysteine zwitterion
  L-Met = L-methionine zwitterion

Reaction 3: S-methyl-L-methionine+L-homocysteine->L-methionine
Reaction: LHCYS + SMM => L-Met
Location: cytosol
Catalysed by: slr1189, S-adenosylmethionine-homocysteine S-methyltransferase activity (EC 2.1.1.10)
Where:
  SMM = S-methyl-L-methionine zwitterion

Genes (2): slr1189, thrB